Alpha-ribazole biosynthesis in Peteryoungia ipomoeae

Class: Nucleoside biosynthesis. Proteins placed by automatic annotation (unreviewed entries).

Sub-pathway: alpha-ribazole from 5,6-dimethylbenzimidazole
Step 1 of 2: nicotinate-nucleotide--dimethylbenzimidazole phosphoribosyltransferase (EC 2.4.2.21). Genes: cobT (FAA97_01540, A0A4S8P4D8)
  5,6-dimethylbenzimidazole + nicotinate beta-D-ribonucleotide = alpha-ribazole 5'-phosphate + nicotinate + H(+) [RHEA:11196]
